Organism: Colwellia ponticola. Proteins placed by automatic annotation (unreviewed entries).

Sub-pathway: sirohydrochlorin from precorrin-2
Step 1 of 1: precorrin-2 dehydrogenase (EC 1.3.1.76). Genes: FCS21_12280 (A0A8H2JNB6)
  precorrin-2 + NAD(+) = sirohydrochlorin + NADH + 2 H(+) [RHEA:15613]

Not placed at a step:
Other members. Genes: cobA (FCS21_06605, A0A8H2JMU9)

Pathway: siroheme biosynthesis (porphyrin-containing compound metabolism) in Colwellia ponticola.
